# Cell wall organisation > sporopollenin

Organism: Beta vulgaris subsp. vulgaris
Source: MapMan bin assignment (MapMan store resource 534)

Cell wall organisation > sporopollenin > biosynthesis (9):
- bv9_216040_qsqs
- bv9_214770_yxcg
- bv6_141920_ttsr
- bv4_077930_gwnd
- bv1_002950_dxwu
- bv1_018270_qrat
- bv6_153550_ggso
- bv6_150680_zizo
- bv3_064390_dnng

Cell wall organisation > sporopollenin > export (2):
bv2_036080_gyfp, bv4_090810_wpsj

Cell wall organisation > sporopollenin > exine wall formation (3):
- bv7_157340_zafj
- bv2_045560_qnua
- bv5_112630_icmt

Identifier: 21.8
Parent bin: Cell wall organisation
Child terms with annotated genes: Cell wall organisation > sporopollenin > biosynthesis (9); Cell wall organisation > sporopollenin > export (2); Cell wall organisation > sporopollenin > exine wall formation (3)
